# Pef1
Organism: Mus musculus (translated from human by orthology)
Evidence: text mining, prediction, high-throughput screens or automatic expansion of pathway diagrams; not curated as such by hand
Identifier: Q8BFY6
Protein name: Peflin

Text-mined or predicted regulation:
Transcription factors without a cited paper, each regulates transcription of Pef1: Ctcf, Ets1, Fos, Hnf4a, Stat1 [PAZAR, DoRothEA confidence D]; E2f1 [RegNetwork, TRED, DoRothEA confidence D]; Srf [ReMap, DoRothEA confidence D]; Yy1 [ENCODE-proximal]